Sphingolipid metabolism in unclassified Clostridium (metagenomic species pangenome msp_0515)
Subsystem of Gut microbiome atlas model msp_0515, a genome-scale metabolic model of unclassified Clostridium (metagenomic species pangenome msp_0515). It holds 5 reactions.
The model file names no subsystems; reactions are grouped by the subsystem or pathway that their identifiers have in BiGG, VMH, KEGG or MetaCyc, so a group may be only a fragment of its pathway.

reaction | equation | compartment | EC | gene rule | PMID
rxn02409: beta-D-Galactosyl-1,4-beta-D-glucosylceramide galactohydrolase | H2O + LacCer → beta D-Galactose + Glucocerebroside | cytosol | 3.2.1.23 | - | -
rxn01089: D-Glucosyl-N-acylsphingosine glucohydrolase | H2O + Glucocerebroside → D-Glucose + Ceramide | cytosol | 3.2.1.45 | - | -
rxn02821: Acylneuraminyl hydrolase | H2O + GM4 → Neu5Ac + Cerebroside | cytosol | 3.2.1.18 | - | -
rxn11567: beta-D-Galactosyl-1,4-beta-D-glucosylceramide galactohydrolase | H2O + LacCer → Galactose + Glucocerebroside | cytosol | 3.2.1.23 | - | -
rxn11587: Digalactosylceramide galactohydrolase | H2O + Digalactosylceramide → Galactose + Cerebroside | cytosol | 3.2.1.22 | - | -